Lysine biosynthesis - Cyanobacterium stanieri
KEGG pathway csn00300
Organism: Cyanobacterium stanieri (Prokaryotes > Bacteria > Cyanobacteriota > Cyanobacterium)
The steps and any description are KEGG's general ones. This genome's genes are matched to them by orthology.
Class: Metabolism > Amino acid metabolism

[Lysine biosynthesis, DAP aminotransferase pathway, aspartate => lysine (module M00527, complete in this genome)]
1) L-Aspartate => 4-Phospho-L-aspartate. ATP + L-Aspartate <=> ADP + 4-Phospho-L-aspartate (R00480, EC 2.7.2.4). Catalysed by aspartate kinase: Cyast_2095.
2) 4-Phospho-L-aspartate => L-Aspartate 4-semialdehyde. L-Aspartate 4-semialdehyde + Orthophosphate + NADP+ <=> 4-Phospho-L-aspartate + NADPH + H+ (R02291, EC 1.2.1.11). Catalysed by aspartate-semialdehyde dehydrogenase: Cyast_1473.
3) L-Aspartate 4-semialdehyde => (2S,4S)-4-Hydroxy-2,3,4,5-tetrahydrodipicolinate. L-Aspartate 4-semialdehyde + Pyruvate <=> (2S,4S)-4-Hydroxy-2,3,4,5-tetrahydrodipicolinate + H2O (R10147, EC 4.3.3.7). Catalysed by 4-hydroxy-tetrahydrodipicolinate synthase: Cyast_1471.
4) (2S,4S)-4-Hydroxy-2,3,4,5-tetrahydrodipicolinate => 2,3,4,5-Tetrahydrodipicolinate. 2,3,4,5-Tetrahydrodipicolinate + NAD+ + H2O <=> (2S,4S)-4-Hydroxy-2,3,4,5-tetrahydrodipicolinate + NADH + H+ (R04198, EC 1.17.1.8). Catalysed by 4-hydroxy-tetrahydrodipicolinate reductase: Cyast_1245. Alternatively: 2,3,4,5-Tetrahydrodipicolinate + NADP+ + H2O <=> (2S,4S)-4-Hydroxy-2,3,4,5-tetrahydrodipicolinate + NADPH + H+ (R04199, EC 1.17.1.8). Catalysed by 4-hydroxy-tetrahydrodipicolinate reductase: Cyast_1245.
5) 2,3,4,5-Tetrahydrodipicolinate <=> LL-2,6-Diaminoheptanedioate. LL-2,6-Diaminoheptanedioate + 2-Oxoglutarate <=> 2,3,4,5-Tetrahydrodipicolinate + L-Glutamate + H2O (R07613, EC 2.6.1.83). Catalysed by LL-diaminopimelate aminotransferase: Cyast_0756, Cyast_2253.
6) LL-2,6-Diaminoheptanedioate <=> meso-2,6-Diaminoheptanedioate (R02735, EC 5.1.1.7). Catalysed by diaminopimelate epimerase: Cyast_2802.
7) meso-2,6-Diaminoheptanedioate => L-Lysine. meso-2,6-Diaminoheptanedioate <=> L-Lysine + CO2 (R00451, EC 4.1.1.20). Catalysed by diaminopimelate decarboxylase: Cyast_0526.

[Further reactions]
* N-Succinyl-2-L-amino-6-oxoheptanedioate <=> N-Succinyl-LL-2,6-diaminoheptanedioate. N-Succinyl-LL-2,6-diaminoheptanedioate + 2-Oxoglutarate <=> N-Succinyl-2-L-amino-6-oxoheptanedioate + L-Glutamate (R04475, EC 2.6.1.17). Catalysed by acetylornithine/N-succinyldiaminopimelate aminotransferase: Cyast_1443.
* meso-2,6-Diaminoheptanedioate => UDP-N-acetylmuramoyl-L-alanyl-gamma-D-glutamyl-meso-2,6-diaminopimelate. ATP + UDP-N-acetylmuramoyl-L-alanyl-D-glutamate + meso-2,6-Diaminoheptanedioate <=> ADP + Orthophosphate + UDP-N-acetylmuramoyl-L-alanyl-gamma-D-glutamyl-meso-2,6-diaminopimelate (R02788, EC 6.3.2.13). Catalysed by UDP-N-acetylmuramoyl-L-alanyl-D-glutamate--2,6-diaminopimelate ligase: Cyast_0058.
* UDP-N-acetylmuramoyl-L-alanyl-gamma-D-glutamyl-meso-2,6-diaminopimelate => UDP-N-acetylmuramoyl-L-alanyl-D-glutamyl-6-carboxy-L-lysyl-D-alanyl-D-alanine. ATP + UDP-N-acetylmuramoyl-L-alanyl-gamma-D-glutamyl-meso-2,6-diaminopimelate + D-Alanyl-D-alanine <=> ADP + Orthophosphate + UDP-N-acetylmuramoyl-L-alanyl-D-glutamyl-6-carboxy-L-lysyl-D-alanyl-D-alanine (R04617, EC 6.3.2.10). Catalysed by UDP-N-acetylmuramoyl-tripeptide--D-alanyl-D-alanine ligase: Cyast_2298.
* L-Homoserine <=> L-Aspartate 4-semialdehyde. L-Homoserine + NAD+ <=> L-Aspartate 4-semialdehyde + NADH + H+ (R01773, EC 1.1.1.3). Catalysed by homoserine dehydrogenase: Cyast_0701.
* L-Homoserine <=> L-Aspartate 4-semialdehyde. L-Homoserine + NADP+ <=> L-Aspartate 4-semialdehyde + NADPH + H+ (R01775, EC 1.1.1.3). Catalysed by homoserine dehydrogenase: Cyast_0701.

[Modules complete in this genome]
* Lysine biosynthesis, DAP aminotransferase pathway, aspartate => lysine (M00527)
